Squalene and cholesterol synthesis in Lactobacillus equicursoris 66c
Subsystem of AGORA2 Lactobacillus equicursoris 66c, a genome-scale metabolic model of Lactobacillus equicursoris 66c, version 2.01. It holds 5 reactions and 5 genes.
Reactions are grouped by the subsystem they have in other AGORA2 strains.

- Coenzyme A + proton + Hydroxymethylglutaryl-CoA <-> Acetoacetyl-CoA + Acetyl-CoA + Water in the cytoplasm. Hydroxymethylglutaryl CoA synthase (EC 2.3.3.10), encoded by BN146_RS04465.
- ATP + (R)-mevalonate -> (R)-5-phosphonatomevalonate(3-) + ADP + proton in the cytoplasm. Mevalonate Kinase (ATP) Cytosol, encoded by BN146_RS08745.
- (R)-5-phosphonatomevalonate(3-) + ATP -> (R)-5-Diphosphomevalonate + ADP in the cytoplasm. Phosphomevalonate Kinase, Cytosol, encoded by BN146_RS08755.
- (R)-5-Diphosphomevalonate + ATP -> ADP + Carbon dioxide + Isopentenyl diphosphate + hydrogenphosphate in the cytoplasm. Diphosphomevalonate Decarboxylase, Cytosol, encoded by BN146_RS08750.
- Isopentenyl diphosphate <-> Dimethylallyl diphosphate in the cytoplasm. Isopentenyl-Diphosphate D-Isomerase (EC 5.3.3.2), encoded by BN146_RS08760.